AGORA2 Klebsiella variicola KV321 ZB100000: Urea cycle
Organism: Klebsiella variicola KV321 ZB100000
8 reactions and 10 genes.
Reactions are grouped by the subsystem they have in other AGORA2 strains.

reaction | equation | compartment | EC | gene rule | PMID
ACGS: N-acetylglutamate synthase | Acetyl-CoA + L-glutamate → N-acetyl-L-glutamate(2-) + CoA + H+ | cytoplasm | 2.3.1.1 | A4A81_RS05280 | -
ACODAr: Acetylornithine deacetylase, reversible | N(2)-acetyl-L-ornithine + H2O ⇌ Acetate + Ornithine | cytoplasm | 3.5.1.14, 3.5.1.16 | A4A81_RS02040 or A4A81_RS03585 or A4A81_RS24830 | -
OCBT: ornithine carbamoyltransferase | Carbamoyl phosphate + Ornithine ⇌ L-citrulline + H+ + phosphate | cytoplasm | 2.1.3.3 | A4A81_RS10990 | -
ORNDC: Ornithine Decarboxylase | H+ + Ornithine → CO2 + Putrescine | cytoplasm | 4.1.1.17 | A4A81_RS06120 | -
SPMS: Spermidine Synthase | S-Adenosylmethioninamine + Putrescine → 5-Methylthioadenosine + H+ + Spermidine | cytoplasm | 2.5.1.16 | A4A81_RS01605 or A4A81_RS23585 | -
AGPR: N-acetyl-g-glutamyl-phosphate reductase | 2-acetamido-5-oxopentanoate + NADP+ + phosphate ⇌ N-acetyl-L-gamma-glutamyl phosphate(3-) + H+ + NADPH | cytoplasm | 1.2.1.38 | A4A81_RS24825 | -
ARGN: Arginase | L-arginine + H2O → Ornithine + Urea | cytoplasm | 3.5.3.1 | A4A81_RS26440 | -
G5SADs: L-Glutamate 5-Semialdehyde Dehydratase (Spontaneous) | L-Glutamate 5-semialdehyde → 1-Pyrroline-5-carboxylate + H2O + H+ | cytoplasm | - | - | -